Virion - Human immunodeficiency virus - Pan troglodytes (chimpanzee)
KEGG pathway ptr03260
Organism: Pan troglodytes (chimpanzee) (Eukaryotes > Animals > Mammals > Primates)
Derived from the reference map by orthology, which does not show that the pathway is active here.
Class: Genetic Information Processing > Information processing in viruses

[Genes]
* CD4 (450124): T-cell surface glycoprotein CD4 precursor [K06454]
* CCR5 (450128): C-C chemokine receptor type 5 [K04180]
* CXCR4 (450130): C-X-C chemokine receptor type 4 [K04189]
* CLEC4M (455661): C-type lectin domain family 4 member M [K06563]
* CD209L2 (742818): CD209 antigen-like protein E [K06563]
* CD209 (450160): CD209 antigen [K06563]
